A KEGG organism pathway
Organism: Shewanella denitrificans (Prokaryotes > Bacteria > other Gammaproteobacteria > Shewanella)
Projected from a reference pathway through KEGG orthologs, so not all of it need apply to this organism.

Reactions
* 1D-myo-Inositol 3-phosphate => myo-Inositol. 1D-myo-Inositol 3-phosphate + H2O <=> myo-Inositol + Orthophosphate (R01187, EC 3.1.3.25). Catalysed by myo-inositol-1(or 4)-monophosphatase: Sden_1454.
* Inositol 1-phosphate => myo-Inositol. Inositol 1-phosphate + H2O <=> myo-Inositol + Orthophosphate (R01185, EC 3.1.3.25). Catalysed by myo-inositol-1(or 4)-monophosphatase: Sden_1454.
* 3-Oxopropanoate => Acetyl-CoA. 3-Oxopropanoate + CoA + NAD+ <=> Acetyl-CoA + CO2 + NADH + H+ (R00705, EC 1.2.1.18, 1.2.1.27). Catalysed by malonate-semialdehyde dehydrogenase (acetylating) / methylmalonate-semialdehyde dehydrogenase: Sden_1942.
* 3-Oxopropanoate => Acetyl-CoA. 3-Oxopropanoate + CoA + NADP+ <=> Acetyl-CoA + CO2 + NADPH + H+ (R00706, EC 1.2.1.18). Catalysed by malonate-semialdehyde dehydrogenase (acetylating) / methylmalonate-semialdehyde dehydrogenase: Sden_1942.
* Glycerone phosphate => D-Glyceraldehyde 3-phosphate. D-Glyceraldehyde 3-phosphate <=> Glycerone phosphate (R01015, EC 5.3.1.1). Catalysed by triosephosphate isomerase (TIM): Sden_1003.
* myo-Inositol 4-phosphate => myo-Inositol. myo-Inositol 4-phosphate + H2O <=> myo-Inositol + Orthophosphate (R01186, EC 3.1.3.25). Catalysed by myo-inositol-1(or 4)-monophosphatase: Sden_1454.

This pathway is Inositol phosphate metabolism - Shewanella denitrificans.
KEGG pathway sdn00562
Class: Metabolism > Carbohydrate metabolism
